Nitrogen metabolism in Fusarium globosum

Class: Energy metabolism. Proteins placed by automatic annotation (unreviewed entries).

Member: glutamate synthase (NADH) (EC 1.4.1.14). Genes: FGLOB1_14231 (A0A8H5XIE5)
  2 L-glutamate + NAD(+) = L-glutamine + 2-oxoglutarate + NADH + H(+) [RHEA:13753]
